RNA biosynthesis > organelle machinery > RNA polymerase activities > plastid-encoded RNA polymerase (PEP) complex > core components > core component RpoC1
Glycine max, MapMan bin assignment (MapMan store resource 533)

Identifier: 15.6.1.2.1.3
Parent bin: RNA biosynthesis > organelle machinery > RNA polymerase activities > plastid-encoded RNA polymerase (PEP) complex > core components

Genes assigned to this bin (1):
- rpoC1 (RNA polymerase beta' chain)
